Citric acid cycle in Parabacteroides distasonis ERR1022281
Subsystem of AGORA2 Parabacteroides distasonis ERR1022281, a genome-scale metabolic model of Parabacteroides distasonis ERR1022281, version 2.01. It holds 16 reactions and 15 genes.
Reactions are grouped by the subsystem they have in other AGORA2 strains.

1. aconitase (half-reaction A, Citrate hydro-lyase), EC 4.2.1.3
   Citrate ⇌ cis-Aconitate + Water  (cytoplasm)
   Genes: ERR1022281.contigs.RAST.CDS.3485 and unknown gene

2. aconitase (half-reaction B, Isocitrate hydro-lyase), EC 4.2.1.3
   cis-Aconitate + Water ⇌ Isocitrate  (cytoplasm)
   Genes: unknown gene and ERR1022281.contigs.RAST.CDS.3485

3. isocitrate dehydrogenase NAD, EC 1.1.1.41
   Isocitrate + Nicotinamide adenine dinucleotide ⇌ 2-Oxoglutarate + Carbon dioxide + Nicotinamide adenine dinucleotide - reduced  (cytoplasm)

4. isocitrate dehydrogenase (NADP), EC 1.1.1.42
   Isocitrate + Nicotinamide adenine dinucleotide phosphate ⇌ 2-Oxoglutarate + Carbon dioxide + Nicotinamide adenine dinucleotide phosphate - reduced  (cytoplasm)

5. 2-oxoglutarate synthase (rev), EC 1.2.7.3
   Carbon dioxide + Reduced ferredoxin + Succinyl-CoA ⇌ 2-Oxoglutarate + Coenzyme A + Oxidized ferredoxin + proton  (cytoplasm)
   Genes: ERR1022281.contigs.RAST.CDS.907 or ERR1022281.contigs.RAST.CDS.3204 or ERR1022281.contigs.RAST.CDS.910 or ERR1022281.contigs.RAST.CDS.909 or ERR1022281.contigs.RAST.CDS.3205 or ERR1022281.contigs.RAST.CDS.906

6. Oxaloacetate synthase, reversible, EC 2.3.3.1, 2.3.3.3, 4.1.3.7
   Citrate + Coenzyme A + proton ⇌ Acetyl-CoA + Water + Oxaloacetate  (cytoplasm)
   Genes: ERR1022281.contigs.RAST.CDS.3483

7. Malate Dehydrogenase, EC 1.1.1.299, 1.1.1.37
   L-malate + Nicotinamide adenine dinucleotide ⇌ proton + Nicotinamide adenine dinucleotide - reduced + Oxaloacetate  (cytoplasm)
   Genes: ERR1022281.contigs.RAST.CDS.3556 or ERR1022281.contigs.RAST.CDS.2044

8. phosphoenolpyruvate carboxykinase, EC 4.1.1.49
   ATP + Oxaloacetate ⇌ ADP + Carbon dioxide + Phosphoenolpyruvate  (cytoplasm)
   Genes: ERR1022281.contigs.RAST.CDS.3206

9. succinate dehyrdogenase, EC 1.3.99.1
   Flavin adenine dinucleotide reduced + Ubiquinone-8 ⇌ Flavin adenine dinucleotide oxidized + Ubiquinol-8  (cytoplasm)
   Genes: ERR1022281.contigs.RAST.CDS.565 and ERR1022281.contigs.RAST.CDS.564

10. fumarate reductase, EC 1.3.99.1
   Fumarate + Menaquinol 8 → Menaquinone 8 + Succinate  (cytoplasm)
   Genes: ERR1022281.contigs.RAST.CDS.564 or (ERR1022281.contigs.RAST.CDS.564 and ERR1022281.contigs.RAST.CDS.565)

11. succinate dehydrogenase, EC 1.3.5.2
   Flavin adenine dinucleotide oxidized + Succinate ⇌ Flavin adenine dinucleotide reduced + Fumarate  (cytoplasm)
   Genes: unknown gene and ERR1022281.contigs.RAST.CDS.564 and ERR1022281.contigs.RAST.CDS.565

12. fumarate reductase, EC 1.3.99.1
   2-Demethylmenaquinol 8 + Fumarate → 2-Demethylmenaquinone 8 + Succinate  (cytoplasm)
   Genes: ERR1022281.contigs.RAST.CDS.564 or (ERR1022281.contigs.RAST.CDS.565 and ERR1022281.contigs.RAST.CDS.564)

13. succinate dehydrogenase (irreversible), EC 1.3.5.2
   Ubiquinone-8 + Succinate → Fumarate + Ubiquinol-8  (cytoplasm)
   Genes: ERR1022281.contigs.RAST.CDS.564 or (ERR1022281.contigs.RAST.CDS.565 and ERR1022281.contigs.RAST.CDS.564)

14. fumarate reductase, EC 1.3.99.1
   Fumarate + Ubiquinol-8 → Ubiquinone-8 + Succinate  (cytoplasm)

15. succinyl-CoA synthetase (ADP-forming), EC 6.2.1.5
   ATP + Coenzyme A + Succinate ⇌ ADP + hydrogenphosphate + Succinyl-CoA  (cytoplasm)

16. Fumarase, EC 4.2.1.2
   Fumarate + Water ⇌ L-malate  (cytoplasm)
   Genes: ERR1022281.contigs.RAST.CDS.3251 or ERR1022281.contigs.RAST.CDS.981

Genes: ERR1022281.contigs.RAST.CDS.3485, ERR1022281.contigs.RAST.CDS.564, ERR1022281.contigs.RAST.CDS.565, ERR1022281.contigs.RAST.CDS.3251, ERR1022281.contigs.RAST.CDS.981, ERR1022281.contigs.RAST.CDS.3556, ERR1022281.contigs.RAST.CDS.2044, ERR1022281.contigs.RAST.CDS.3483, ERR1022281.contigs.RAST.CDS.907, ERR1022281.contigs.RAST.CDS.3204, ERR1022281.contigs.RAST.CDS.910, ERR1022281.contigs.RAST.CDS.909, ERR1022281.contigs.RAST.CDS.3205, ERR1022281.contigs.RAST.CDS.906, ERR1022281.contigs.RAST.CDS.3206